Carbohydrate-active enzymes of one genome, by CAZy family (locus or protein name [GenBank protein]).
Glycoside Hydrolases (GH) in 18 proteins; GlycosylTransferases (GT) in 38 proteins; Carbohydrate Esterases (CE) in 2 proteins; Carbohydrate-Binding Modules (CBM) in 2 proteins

GH3 (1): METH_10975 [AHD01138.1]
GH13 (1): METH_21280 [AHD03359.1]
GH19 (1): METH_06930 [AHD00476.1]
GH23 (4): METH_14945 [AHD01807.1]; METH_10280 [AHD01018.1]; METH_09490 [AHD00883.1]; METH_13750 [AHD01612.1]
GH25 (1): METH_02800 [AHC99784.1]
GH102 (1): METH_20165 [AHD02639.1]
GH103 (4): METH_00630 [AHC99401.1]; METH_08065 [AHD00654.1]; METH_11460 [AHD01209.1]; METH_20870 [AHD02765.1]
GH108 (1): METH_08985 [AHD00795.1]
GH186 (1): METH_07330 [AHD00536.1]
GHnc (3): METH_19170 [AHD02462.1]; METH_01720 [AHC99595.1]; METH_22290 [AHD03561.1]
GT1 (2): METH_02010 [AHC99649.1]; METH_02030 [AHC99653.1]
GT2 (9): METH_05435 [AHD00241.1]; METH_00075 [AHC99310.1]; METH_01930 [AHC99636.1]; METH_07325 [AHD00535.1]; METH_13490 [AHD01565.1]; METH_14110 [AHD01681.1]; METH_14130 [AHD01685.1]; METH_14155 [AHD01690.1]; METH_14425 [AHD03140.1]
GT4 (4): METH_02020 [AHC99651.1]; METH_02025 [AHC99652.1]; METH_12265 [AHD01346.1]; METH_14160 [AHD01691.1]
GT14 (2): METH_15215 [AHD01857.1]; METH_19765 [AHD02565.1]
GT19 (1): METH_10180 [AHD00998.1]
GT25 (1): METH_03285 [AHC99872.1]
GT26 (1): METH_14115 [AHD01682.1]
GT28 (1): METH_12520 [AHD01395.1]
GT30 (2): METH_12260 [AHD01345.1]; METH_19325 [AHD02493.1]
GT32 (2): METH_13430 [AHD01555.1]; METH_15395 [AHD03169.1]
GT41 (2): METH_00950 [AHC99455.1]; METH_09115 [AHD03031.1]
GT51 (4): METH_11505 [AHD01217.1]; METH_18880 [AHD02406.1]; METH_20375 [AHD02676.1]; METH_15150 [AHD01846.1]
GT81 (1): METH_21285 [AHD03360.1]
GT107+GT107 (1): METH_13045 [AHD01483.1]
GT119 (2): METH_01695 [AHC99590.1]; METH_12525 [AHD01396.1]
GTnc (3): METH_11780 [AHD01264.1]; METH_13435 [AHD01556.1]; METH_00685 [AHD02812.1]
CE4 (1): METH_23250 [AHD03752.1]
CE11 (1): METH_12480 [AHD01387.1]
CBM50 (2): METH_07890 [AHD00624.1]; METH_11900 [AHD01285.1]

The entry described above is Leisingera methylohalidivorans DSM 14336.